Urea degradation in Roseovarius litoreus

Class: Nitrogen metabolism. Proteins placed by automatic annotation (unreviewed entries).

Sub-pathway: CO(2) and NH(3) from urea (urease route)
Step 1 of 1: urease (EC 3.5.1.5). Genes: ureC (SAMN05443432_102430, A0A1M7D4T0), ureA (SAMN05443432_102433, A0A1M7D519), ureB (SAMN05443432_102431, A0A1M7D581), SAMN05443432_11524 (A0A1M7LDG9), ureC (SAMN05443432_11525, A0A1M7LDJ6)
  urea + 2 H2O + H(+) = hydrogencarbonate + 2 NH4(+) [RHEA:20557]
